Glycerophospholipid metabolism in Clostridium sticklandii DSM 519 (part 1 of 2)
Subsystem of AGORA2 Clostridium sticklandii DSM 519, a genome-scale metabolic model of Clostridium sticklandii DSM 519, version 2.01. It holds 161 reactions and 17 genes.

1. 14-methyl-hexa-decanoyl-ACP[acyl-carrier-protein] transferase, EC 2.3.1.180
   14-methyl-hexa-decanoyl-ACP + CoA ⇌ acyl carrier protein + fa12coa,Anteiso-C17:0 CoA Anteisoheptadecanoyl-CoA  (cytosol)
   Genes: g.1828.peg.2486

2. 2-methylbutanoyl-CoA[acyl-carrier-protein] transferase, EC 2.3.1.180
   2-methylbutanoyl-CoA(4-) + acyl carrier protein ⇌ 2-methylbutanoyl-ACP,2-methylbutyryl-ACP + CoA  (cytosol)
   Genes: g.1828.peg.2486

3. 12-methyl-tetra-decanoyl-ACP[acyl-carrier-protein] transferase, EC 2.3.1.180
   12-methyl-tetra-decanoyl-ACP + CoA ⇌ acyl carrier protein + fa4coa,Anteiso-C15:0 CoA Anteisopentadecanoyl-CoA  (cytosol)
   Genes: g.1828.peg.2486

4. 2-methylpropionyl-CoA[acyl-carrier-protein] transferase, EC 2.3.1.180
   acyl carrier protein + isobutyryl-CoA(4-) ⇌ 2-methylpropionyl-ACP,isobutyryl-ACP + CoA  (cytosol)
   Genes: g.1828.peg.2486

5. 14-methyl-pentadecanoyl-ACP[acyl-carrier-protein] transferase, EC 2.3.1.180
   14-methyl-pentadecanoyl-ACP + CoA ⇌ acyl carrier protein + fa6coa,Iso-C16:0 CoA Isohexadecanoyl-CoA  (cytosol)
   Genes: g.1828.peg.2486

6. 15-methyl-hexa-decanoyl-ACP[acyl-carrier-protein] transferase, EC 2.3.1.180
   15-methyl-hexa-decanoyl-ACP + CoA ⇌ acyl carrier protein + fa11coa, Iso-C17:0 CoA Isoheptadecanoyl-CoA  (cytosol)
   Genes: g.1828.peg.2486

7. 13-methyl-tetra-decanoyl-ACP[acyl-carrier-protein] transferase, EC 2.3.1.180
   13-methyl-tetra-decanoyl-ACP + CoA ⇌ acyl carrier protein + fa3coa,Iso-C15:0 CoA Isopentadecanoyl-CoA  (cytosol)
   Genes: g.1828.peg.2486

8. 12-methyl-tridecanoyl-ACP[acyl-carrier-protein] transferase, EC 2.3.1.180
   12-methyl-tridecanoyl-ACP + CoA ⇌ acyl carrier protein + fa1coa,Iso-C14:0 CoA Isotetradecanoyl-CoA  (cytosol)
   Genes: g.1828.peg.2486

9. 3-methylbutanoyl-CoA[acyl-carrier-protein] transferase, EC 2.3.1.180
   acyl carrier protein + Isovaleryl-CoA ⇌ 3-methylbutanoyl-ACP,isovaleryl-ACP + CoA  (cytosol)
   Genes: g.1828.peg.2486

10. hexadecanoyl-ACP[acyl-carrier-protein] transferase, EC 2.3.1.180
   CoA + Palmitoyl-ACP (n-C16:0ACP) ⇌ acyl carrier protein + Palmitoyl-CoA (n-C16:0CoA)  (cytosol)
   Genes: g.1828.peg.2486

11. stearyl-ACP[acyl-carrier-protein] transferase, EC 2.3.1.180
   CoA + Octadecanoyl-ACP (n-C18:0ACP) ⇌ acyl carrier protein + Stearoyl-CoA (n-C18:0CoA)  (cytosol)
   Genes: g.1828.peg.2486

12. tetradecanoyl-ACP[acyl-carrier-protein] transferase, EC 2.3.1.180
   CoA + Myristoyl-ACP (n-C14:0ACP) ⇌ acyl carrier protein + Tetradecanoyl-CoA (n-C14:0CoA)  (cytosol)
   Genes: g.1828.peg.2486

13. myristoyl-1-acylglycerol-3-phosphate O-acyltransferase, EC 2.3.1.51
   1-tetradecanoyl-sn-glycerol 3-phosphate + Tetradecanoyl-CoA (n-C14:0CoA) → CoA + 1,2-ditetradecanoyl-sn-glycerol 3-phosphate  (cytosol)
   Genes: g.1828.peg.367

14. CDP-diacylglycerol synthetase (n-C14:0), EC 2.7.7.41
   CTP + H+ + 1,2-ditetradecanoyl-sn-glycerol 3-phosphate → CDP-1,2-ditetradecanoylglycerol + Diphosphate  (cytosol)
   Genes: g.1828.peg.153

15. Phosphatidylglycerol synthase (n-C14:0), EC 2.7.8.5
   CDP-1,2-ditetradecanoylglycerol + Glycerol 3-phosphate → CMP + H+ + Phosphatidylglycerophosphate (ditetradecanoyl, n-C14:0)  (cytosol)
   Genes: g.1828.peg.2420 or g.1828.peg.195

16. phosphatidylglycerol phosphate phosphatase (n-C14:0), EC 3.1.3.27
   H2O + Phosphatidylglycerophosphate (ditetradecanoyl, n-C14:0) → Phosphatidylglycerol (ditetradecanoyl, n-C14:0) + phosphate  (cytosol)
   Genes: g.1828.peg.228

17. myristoyl-cardiolipin synthase, EC 2.7.8.-
   2 Phosphatidylglycerol (ditetradecanoyl, n-C14:0) ⇌ cardiolipin (tetratetradecanoyl, n-C14:0) + Glycerol  (cytosol)
   Genes: g.1828.peg.1612 or g.1828.peg.83

18. palmitoyl-cardiolipin synthase, EC 2.7.8.-
   2 Phosphatidylglycerol (dihexadecanoyl, n-C16:0) ⇌ cardiolipin (tetrahexadecanoyl, n-C16:0) + Glycerol  (cytosol)
   Genes: g.1828.peg.83 or g.1828.peg.1612

19. stearoyl-cardiolipin synthase, EC 2.7.8.-
   2 Phosphatidylglycerol (dioctadecanoyl, n-C18:0) ⇌ cardiolipin (tetraoctadecanoyl, n-C18:0) + Glycerol  (cytosol)
   Genes: g.1828.peg.1612 or g.1828.peg.83

20. anteisopentadecanoyl-cardiolipin synthase, EC 2.7.8.-
   2 Phosphatidylglycerol (12-methyl-tetradecanoyl, anteiso-C15) ⇌ cardiolipin (12-methyl-tetradecanoyl, anteiso-C15) + Glycerol  (cytosol)
   Genes: g.1828.peg.83 or g.1828.peg.1612

21. anteisoheptadecanoyl-cardiolipin synthase, EC 2.7.8.-
   2 Phosphatidylglycerol (14-methyl-hexadecanoyl, anteiso-C17) ⇌ cardiolipin (14-methyl-hexadecanoyl, anteiso-C17) + Glycerol  (cytosol)
   Genes: g.1828.peg.83 or g.1828.peg.1612

22. isotetradecanoyl-cardiolipin synthase, EC 2.7.8.-
   2 Phosphatidylglycerol (12-methyltridecanoyl, iso-C14) ⇌ cardiolipin (12-methyl-tridecanoyl, iso-C14) + Glycerol  (cytosol)
   Genes: g.1828.peg.83 or g.1828.peg.1612

23. isopentadecanoyl-cardiolipin synthase, EC 2.7.8.-
   2 Phosphatidylglycerol (13-methyltetradecanoyl, iso-C15) ⇌ cardiolipin (13-methyl-tetradecanoyl, iso-C15) + Glycerol  (cytosol)
   Genes: g.1828.peg.1612 or g.1828.peg.83

24. isohexadecanoyl-cardiolipin synthase, EC 2.7.8.-
   2 Phosphatidylglycerol (14-methylpentadecanoyl, iso-C16) ⇌ cardiolipin (14-methyl-pentadecanoyl, iso-C16) + Glycerol  (cytosol)
   Genes: g.1828.peg.83 or g.1828.peg.1612

25. isoheptadecanoyl-cardiolipin synthase, EC 2.7.8.-
   2 Phosphatidylglycerol (15-methyl-hexadecanoyl, iso-C17) ⇌ cardiolipin (15-methyl-hexadecanoyl, iso-C17) + Glycerol  (cytosol)
   Genes: g.1828.peg.1612 or g.1828.peg.83

26. Glycerol Kinase, EC 2.7.1.30
   ATP + Glycerol → ADP + Glycerol 3-phosphate + H+  (cytosol)
   Genes: g.1828.peg.1209

27. glycerol-3-phosphate acyltransferase (C12:0), EC 2.3.1.15
   Dodecanoyl-ACP (n-C12:0ACP) + Glycerol 3-phosphate → 1-acyl-sn-glycerol 3-phosphate(2-) + acyl carrier protein  (cytosol)
   Genes: g.1828.peg.74 and g.1828.peg.625

28. 1-tetradecanoyl-sn-glycerol 3-phosphate O-acyltransferase (n-C12:0), EC 2.3.1.51
   1-acyl-sn-glycerol 3-phosphate(2-) + Dodecanoyl-ACP (n-C12:0ACP) → acyl carrier protein + 1,2-didodecanoyl-sn-glycerol 3-phosphate  (cytosol)
   Genes: g.1828.peg.367

29. CDP-diacylglycerol synthetase (n-C12:0), EC 2.7.7.41
   CTP + H+ + 1,2-didodecanoyl-sn-glycerol 3-phosphate → CDP-1,2-didodecanoylglycerol + Diphosphate  (cytosol)
   Genes: g.1828.peg.153

30. Phosphatidylglycerol synthase (n-C12:0), EC 2.7.8.5
   CDP-1,2-didodecanoylglycerol + Glycerol 3-phosphate → CMP + H+ + Phosphatidylglycerophosphate (didodecanoyl, n-C12:0)  (cytosol)
   Genes: g.1828.peg.195 or g.1828.peg.2420

31. phosphatidylglycerol phosphate phosphatase (n-C14:0), EC 3.1.3.27
   H2O + Phosphatidylglycerophosphate (didodecanoyl, n-C12:0) → Phosphatidylglycerol (didodecanoyl, n-C12:0) + phosphate  (cytosol)
   Genes: g.1828.peg.228

32. Lysophospholipase L1 (2-acylglycerophosphotidate, n-C12:0), EC 3.1.1.5
   1-acyl-sn-glycerol 3-phosphate(2-) + H2O → laurate + Glycerol 3-phosphate + H+  (cytosol)
   Genes: g.1828.peg.1897

33. glycerol-3-phosphate acyltransferase (C14:0), EC 2.3.1.15
   Glycerol 3-phosphate + Myristoyl-ACP (n-C14:0ACP) → 1-tetradecanoyl-sn-glycerol 3-phosphate + acyl carrier protein  (cytosol)
   Genes: g.1828.peg.625 and g.1828.peg.74

34. 1-tetradecanoyl-sn-glycerol 3-phosphate O-acyltransferase (n-C14:0), EC 2.3.1.51
   1-tetradecanoyl-sn-glycerol 3-phosphate + Myristoyl-ACP (n-C14:0ACP) → acyl carrier protein + 1,2-ditetradecanoyl-sn-glycerol 3-phosphate  (cytosol)
   Genes: g.1828.peg.367

35. Lysophospholipase L1 (2-acylglycerophosphotidate, n-C14:0), EC 3.1.1.5
   1-tetradecanoyl-sn-glycerol 3-phosphate + H2O → Glycerol 3-phosphate + H+ + tetradecanoate (n-C14:0)  (cytosol)
   Genes: g.1828.peg.1897

36. glycerol-3-phosphate acyltransferase (C14:1), EC 2.3.1.15
   Glycerol 3-phosphate + cis-tetradec-7-enoyl-[acyl-carrier protein] (n-C14:1) → 1-tetradec-7-enoyl-sn-glycerol 3-phosphate + acyl carrier protein  (cytosol)
   Genes: g.1828.peg.625 and g.1828.peg.74

37. 1-tetradec-7-enoyl-sn-glycerol 3-phosphate O-acyltransferase (n-C14:1), EC 2.3.1.51
   1-tetradec-7-enoyl-sn-glycerol 3-phosphate + cis-tetradec-7-enoyl-[acyl-carrier protein] (n-C14:1) → acyl carrier protein + 1,2-ditetradec-7-enoyl-sn-glycerol 3-phosphate  (cytosol)
   Genes: g.1828.peg.367

38. CDP-diacylglycerol synthetase (n-C14:1), EC 2.7.7.41
   CTP + H+ + 1,2-ditetradec-7-enoyl-sn-glycerol 3-phosphate → CDP-1,2-ditetradec-7-enoylglycerol + Diphosphate  (cytosol)
   Genes: g.1828.peg.153

39. Phosphatidylglycerol synthase (n-C14:1), EC 2.7.8.5
   CDP-1,2-ditetradec-7-enoylglycerol + Glycerol 3-phosphate → CMP + H+ + Phosphatidylglycerophosphate (ditetradec-7-enoyl, n-C14:1)  (cytosol)
   Genes: g.1828.peg.195 or g.1828.peg.2420

40. phosphatidylglycerol phosphate phosphatase (n-C14:1), EC 3.1.3.27
   H2O + Phosphatidylglycerophosphate (ditetradec-7-enoyl, n-C14:1) → Phosphatidylglycerol (ditetradec-7-enoyl, n-C14:1) + phosphate  (cytosol)
   Genes: g.1828.peg.228

41. Lysophospholipase L1 (2-acylglycerophosphotidate, n-C14:1), EC 3.1.1.5
   1-tetradec-7-enoyl-sn-glycerol 3-phosphate + H2O → Glycerol 3-phosphate + H+ + tetradecenoate (n-C14:1)  (cytosol)
   Genes: g.1828.peg.1897

42. glycerol-3-phosphate acyltransferase (C16:0), EC 2.3.1.15
   Glycerol 3-phosphate + Palmitoyl-ACP (n-C16:0ACP) → 1-hexadecanoyl-sn-glycerol 3-phosphate + acyl carrier protein  (cytosol)
   Genes: g.1828.peg.74 and g.1828.peg.625

43. palmitoyl-1-acylglycerol-3-phosphate O-acyltransferase, EC 2.3.1.51
   1-hexadecanoyl-sn-glycerol 3-phosphate + Palmitoyl-CoA (n-C16:0CoA) → CoA + 1,2-dihexadecanoyl-sn-glycerol 3-phosphate  (cytosol)
   Genes: g.1828.peg.367

44. CDP-diacylglycerol synthetase (n-C16:0), EC 2.7.7.41
   CTP + H+ + 1,2-dihexadecanoyl-sn-glycerol 3-phosphate → CDP-1,2-dihexadecanoylglycerol + Diphosphate  (cytosol)
   Genes: g.1828.peg.153

45. Phosphatidylglycerol synthase (n-C16:0), EC 2.7.8.5
   CDP-1,2-dihexadecanoylglycerol + Glycerol 3-phosphate → CMP + H+ + Phosphatidylglycerophosphate (dihexadecanoyl, n-C16:0)  (cytosol)
   Genes: g.1828.peg.195 or g.1828.peg.2420

46. phosphatidylglycerol phosphate phosphatase (n-C16:0), EC 3.1.3.27
   H2O + Phosphatidylglycerophosphate (dihexadecanoyl, n-C16:0) → Phosphatidylglycerol (dihexadecanoyl, n-C16:0) + phosphate  (cytosol)
   Genes: g.1828.peg.228

47. 1-hexadecanoyl-sn-glycerol 3-phosphate O-acyltransferase (n-C16:0), EC 2.3.1.51
   1-hexadecanoyl-sn-glycerol 3-phosphate + Palmitoyl-ACP (n-C16:0ACP) → acyl carrier protein + 1,2-dihexadecanoyl-sn-glycerol 3-phosphate  (cytosol)
   Genes: g.1828.peg.367

48. Lysophospholipase L1 (2-acylglycerophosphotidate, n-C16:0), EC 3.1.1.5
   1-hexadecanoyl-sn-glycerol 3-phosphate + H2O → Glycerol 3-phosphate + H+ + Hexadecanoate (n-C16:0)  (cytosol)
   Genes: g.1828.peg.1897

49. glycerol-3-phosphate acyltransferase (C16:1), EC 2.3.1.15
   Glycerol 3-phosphate + cis-hexadec-9-enoyl-[acyl-carrier protein] (n-C16:1) → 1-hexadec-9-enoyl-sn-glycerol 3-phosphate + acyl carrier protein  (cytosol)
   Genes: g.1828.peg.625 and g.1828.peg.74

50. 1-hexadec-7-enoyl-sn-glycerol 3-phosphate O-acyltransferase (n-C16:1), EC 2.3.1.51
   1-hexadec-9-enoyl-sn-glycerol 3-phosphate + cis-hexadec-9-enoyl-[acyl-carrier protein] (n-C16:1) → acyl carrier protein + 1,2-dihexadec-9-enoyl-sn-glycerol 3-phosphate  (cytosol)
   Genes: g.1828.peg.367

51. CDP-diacylglycerol synthetase (n-C16:1), EC 2.7.7.41
   CTP + H+ + 1,2-dihexadec-9-enoyl-sn-glycerol 3-phosphate → CDP-1,2-dihexadec-9-enoylglycerol + Diphosphate  (cytosol)
   Genes: g.1828.peg.153

52. Phosphatidylglycerol synthase (n-C16:1), EC 2.7.8.5
   CDP-1,2-dihexadec-9-enoylglycerol + Glycerol 3-phosphate → CMP + H+ + Phosphatidylglycerophosphate (dihexadec-9-enoyl, n-C16:1)  (cytosol)
   Genes: g.1828.peg.195 or g.1828.peg.2420

53. phosphatidylglycerol phosphate phosphatase (n-C16:1), EC 3.1.3.27
   H2O + Phosphatidylglycerophosphate (dihexadec-9-enoyl, n-C16:1) → Phosphatidylglycerol (dihexadec-9-enoyl, n-C16:1) + phosphate  (cytosol)
   Genes: g.1828.peg.228

54. Lysophospholipase L1 (2-acylglycerophosphotidate, n-C16:1), EC 3.1.1.5
   1-hexadec-9-enoyl-sn-glycerol 3-phosphate + H2O → Glycerol 3-phosphate + H+ + Hexadecenoate (n-C16:1)  (cytosol)
   Genes: g.1828.peg.1897

55. glycerol-3-phosphate acyltransferase (C18:0), EC 2.3.1.15
   Glycerol 3-phosphate + Octadecanoyl-ACP (n-C18:0ACP) → 1-octadecanoyl-sn-glycerol 3-phosphate + acyl carrier protein  (cytosol)
   Genes: g.1828.peg.74 and g.1828.peg.625

56. stearoyl-1-acylglycerol-3-phosphate O-acyltransferase, EC 2.3.1.51
   1-octadecanoyl-sn-glycerol 3-phosphate + Stearoyl-CoA (n-C18:0CoA) → CoA + 1,2-dioctadecanoyl-sn-glycerol 3-phosphate  (cytosol)
   Genes: g.1828.peg.367

57. CDP-diacylglycerol synthetase (n-C18:0), EC 2.7.7.41
   CTP + H+ + 1,2-dioctadecanoyl-sn-glycerol 3-phosphate → CDP-1,2-dioctadecanoylglycerol + Diphosphate  (cytosol)
   Genes: g.1828.peg.153

58. Phosphatidylglycerol synthase (n-C18:0), EC 2.7.8.5
   CDP-1,2-dioctadecanoylglycerol + Glycerol 3-phosphate → CMP + H+ + Phosphatidylglycerophosphate (dioctadecanoyl, n-C18:0)  (cytosol)
   Genes: g.1828.peg.195 or g.1828.peg.2420

59. phosphatidylglycerol phosphate phosphatase (n-C18:0), EC 3.1.3.27
   H2O + Phosphatidylglycerophosphate (dioctadecanoyl, n-C18:0) → Phosphatidylglycerol (dioctadecanoyl, n-C18:0) + phosphate  (cytosol)
   Genes: g.1828.peg.228

60. Phosphatidylserine syntase (n-C18:0), EC 2.7.8.8
   CDP-1,2-dioctadecanoylglycerol + L-serine → CMP + H+ + phosphatidylserine (dioctadecanoyl, n-C18:0)  (cytosol)

61. Phosphatidylserine decarboxylase (n-C18:0), EC 4.1.1.65
   H+ + phosphatidylserine (dioctadecanoyl, n-C18:0) → CO2 + phosphatidylethanolamine (dioctadecanoyl, n-C18:0)  (cytosol)

62. 1-octadecanoyl-sn-glycerol 3-phosphate O-acyltransferase (n-C18:0), EC 2.3.1.51
   1-octadecanoyl-sn-glycerol 3-phosphate + Octadecanoyl-ACP (n-C18:0ACP) → acyl carrier protein + 1,2-dioctadecanoyl-sn-glycerol 3-phosphate  (cytosol)
   Genes: g.1828.peg.367

63. Lysophospholipase L1 (2-acylglycerophosphotidate, n-C18:0), EC 3.1.1.5
   1-octadecanoyl-sn-glycerol 3-phosphate + H2O → Glycerol 3-phosphate + H+ + octadecanoate (n-C18:0)  (cytosol)
   Genes: g.1828.peg.1897

64. glycerol-3-phosphate acyltransferase (C18:1), EC 2.3.1.15
   Glycerol 3-phosphate + cis-octadec-11-enoyl-[acyl-carrier protein] (n-C18:1) → 1-octadec-11-enoyl-sn-glycerol 3-phosphate + acyl carrier protein  (cytosol)
   Genes: g.1828.peg.74 and g.1828.peg.625

65. 1-octadec-7-enoyl-sn-glycerol 3-phosphate O-acyltransferase (n-C18:1), EC 2.3.1.51
   1-octadec-11-enoyl-sn-glycerol 3-phosphate + cis-octadec-11-enoyl-[acyl-carrier protein] (n-C18:1) → acyl carrier protein + 1,2-dioctadec-11-enoyl-sn-glycerol 3-phosphate  (cytosol)
   Genes: g.1828.peg.367

66. CDP-diacylglycerol synthetase (n-C18:1), EC 2.7.7.41
   CTP + H+ + 1,2-dioctadec-11-enoyl-sn-glycerol 3-phosphate → CDP-1,2-dioctadec-11-enoylglycerol + Diphosphate  (cytosol)
   Genes: g.1828.peg.153

67. Phosphatidylglycerol synthase (n-C18:1), EC 2.7.8.5
   CDP-1,2-dioctadec-11-enoylglycerol + Glycerol 3-phosphate → CMP + H+ + Phosphatidylglycerophosphate (dioctadec-11-enoyl, n-C18:1)  (cytosol)
   Genes: g.1828.peg.2420 or g.1828.peg.195

68. phosphatidylglycerol phosphate phosphatase (n-C18:1), EC 3.1.3.27
   H2O + Phosphatidylglycerophosphate (dioctadec-11-enoyl, n-C18:1) → Phosphatidylglycerol (dioctadec-11-enoyl, n-C18:1) + phosphate  (cytosol)
   Genes: g.1828.peg.228

69. Lysophospholipase L1 (2-acylglycerophosphotidate, n-C18:1), EC 3.1.1.5
   1-octadec-11-enoyl-sn-glycerol 3-phosphate + H2O → Glycerol 3-phosphate + H+ + octadecenoate (n-C18:1)  (cytosol)
   Genes: g.1828.peg.1897

70. anteisopentadecanoyl-glycerol-3-phosphate O-acyltransferase, EC 2.3.1.15
   fa4coa,Anteiso-C15:0 CoA Anteisopentadecanoyl-CoA + Glycerol 3-phosphate + H+ → 1-anteisopentadecanoyl-sn-glycerol 3-phosphate (12-methyl-tetradecanoyl, anteiso-C15) + CoA  (cytosol)
   Genes: g.1828.peg.625 and g.1828.peg.74

71. anteisopentadecanoyl-1-acylglycerol-3-phosphate O-acyltransferase, EC 2.3.1.51
   1-anteisopentadecanoyl-sn-glycerol 3-phosphate (12-methyl-tetradecanoyl, anteiso-C15) + fa4coa,Anteiso-C15:0 CoA Anteisopentadecanoyl-CoA → CoA + H+ + 1,2-dianteisopentadecanoyl-sn-glycerol 3-phosphate (12-methyl-tetradecanoyl, anteiso-C15)  (cytosol)
   Genes: g.1828.peg.367

72. anteisopentadecanoyl-phosphatidate cytidylyltransferase, EC 2.7.7.41
   CTP + H+ + 1,2-dianteisopentadecanoyl-sn-glycerol 3-phosphate (12-methyl-tetradecanoyl, anteiso-C15) → CDP-1,2-dianteisopentadecanoylglycerol (12-methyl-tetradecanoyl, anteiso-C15) + Diphosphate  (cytosol)
   Genes: g.1828.peg.153

73. anteisopentadecanoyl-CDPdiacylglycerolsn-glycerol-3-phosphate 3-phosphatidyltransferase, EC 2.7.8.5
   CDP-1,2-dianteisopentadecanoylglycerol (12-methyl-tetradecanoyl, anteiso-C15) + Glycerol 3-phosphate → CMP + H+ + Phosphatidylglycerophosphate (12-methyl-tetradecanoyl, anteiso-C15)  (cytosol)
   Genes: g.1828.peg.2420 or g.1828.peg.195

74. anteisopentadecanoyl-Phosphatidylglycerophosphate phosphohydrolase, EC 3.1.3.27
   H2O + Phosphatidylglycerophosphate (12-methyl-tetradecanoyl, anteiso-C15) → Phosphatidylglycerol (12-methyl-tetradecanoyl, anteiso-C15) + phosphate  (cytosol)
   Genes: g.1828.peg.228

75. anteisoheptadecanoyl-glycerol-3-phosphate O-acyltransferase, EC 2.3.1.15
   fa12coa,Anteiso-C17:0 CoA Anteisoheptadecanoyl-CoA + Glycerol 3-phosphate → 1-anteisoheptadecanoyl-sn-glycerol 3-phosphate (14-methyl-hexadecanoyl, anteiso-C17) + CoA  (cytosol)
   Genes: g.1828.peg.625 and g.1828.peg.74

76. anteisoheptadecanoyl-1-acylglycerol-3-phosphate O-acyltransferase, EC 2.3.1.51
   1-anteisoheptadecanoyl-sn-glycerol 3-phosphate (14-methyl-hexadecanoyl, anteiso-C17) + fa12coa,Anteiso-C17:0 CoA Anteisoheptadecanoyl-CoA → CoA + 1,2-dianteisoheptadecanoyl-sn-glycerol 3-phosphate (14-methyl-hexadecanoyl, anteiso-C17)  (cytosol)
   Genes: g.1828.peg.367

77. anteisoheptadecanoyl-phosphatidate cytidylyltransferase, EC 2.7.7.41
   CTP + H+ + 1,2-dianteisoheptadecanoyl-sn-glycerol 3-phosphate (14-methyl-hexadecanoyl, anteiso-C17) → CDP-1,2-dianteisoheptadecanoylglycerol (14-methyl-hexadecanoyl, anteiso-C17) + Diphosphate  (cytosol)
   Genes: g.1828.peg.153

78. anteisoheptadecanoyl-CDPdiacylglycerolsn-glycerol-3-phosphate 3-phosphatidyltransferase, EC 2.7.8.5
   CDP-1,2-dianteisoheptadecanoylglycerol (14-methyl-hexadecanoyl, anteiso-C17) + Glycerol 3-phosphate → CMP + H+ + Phosphatidylglycerophosphate (14-methyl-hexadecanoyl, anteiso-C17)  (cytosol)
   Genes: g.1828.peg.195 or g.1828.peg.2420

79. anteisoheptadecanoyl-Phosphatidylglycerophosphate phosphohydrolase, EC 3.1.3.27
   H2O + Phosphatidylglycerophosphate (14-methyl-hexadecanoyl, anteiso-C17) → Phosphatidylglycerol (14-methyl-hexadecanoyl, anteiso-C17) + phosphate  (cytosol)
   Genes: g.1828.peg.228

80. anteisoheptadecanoyl-CDPdiacylglycerol-serine O-phosphatidyltransferase, EC 2.7.8.8
   CDP-1,2-dianteisoheptadecanoylglycerol (14-methyl-hexadecanoyl, anteiso-C17) + L-serine → CMP + H+ + Phosphatidylserine (14-methyl-hexadecanoyl, anteiso-C17)  (cytosol)

81. anteisoheptadecanoyl-phosphatidylserine decarboxylase, EC 4.1.1.65
   H+ + Phosphatidylserine (14-methyl-hexadecanoyl, anteiso-C17) → CO2 + Phosphatidylethanolamine (14-methyl-hexadecanoyl, anteiso-C17)  (cytosol)